Organism: Sulfitobacter brevis. Proteins placed by automatic annotation (unreviewed entries).

Sub-pathway: L-homocysteine from O-succinyl-L-homoserine
Step 1 of 1. Genes: metZ (SAMN04488523_10638, A0A1I1Z2Z8)
  O-succinyl-L-homoserine + hydrogen sulfide = L-homocysteine + succinate [RHEA:27826]

Sub-pathway: L-homoserine from L-aspartate
Step 1 of 3: aspartate kinase (EC 2.7.2.4). Genes: SAMN04488523_10785 (A0A1I2AHB8)
  L-aspartate + ATP = 4-phospho-L-aspartate + ADP [RHEA:23776]
Step 2 of 3: aspartate-semialdehyde dehydrogenase (EC 1.2.1.11). Genes: asd (SAMN04488523_103126, A0A1I1VT64)
  L-aspartate 4-semialdehyde + phosphate + NADP(+) = 4-phospho-L-aspartate + NADPH + H(+) [RHEA:24284]

Sub-pathway: O-acetyl-L-homoserine from L-homoserine
Step 1 of 1: homoserine O-acetyltransferase (EC 2.3.1.31). Genes: metAA (SAMN04488523_102292, A0A1I1V3K0)
  L-homoserine + acetyl-CoA = O-acetyl-L-homoserine + CoA [RHEA:13701]

Not placed at a step:
Other members. Genes: SAMN04488523_1067 (A0A1I1YZC8)

Pathway: L-methionine biosynthesis via de novo pathway (amino-acid biosynthesis) in Sulfitobacter brevis.
